Pyridoxine 5'-phosphate biosynthesis in Litoreibacter ponti

Class: Cofactor biosynthesis. Proteins placed by automatic annotation (unreviewed entries).

Sub-pathway: pyridoxine 5'-phosphate from D-erythrose 4-phosphate
Step 4 of 5: 4-hydroxythreonine-4-phosphate dehydrogenase (EC 1.1.1.262). Genes: pdxA (C8N43_0329, A0A2T6BI04)
  4-(phosphooxy)-L-threonine + NAD(+) = 3-amino-2-oxopropyl phosphate + CO2 + NADH [RHEA:32275]
Step 5 of 5: pyridoxine 5'-phosphate synthase (EC 2.6.99.2). Genes: pdxJ (C8N43_1969, A0A2T6BMM0)
  3-amino-2-oxopropyl phosphate + 1-deoxy-D-xylulose 5-phosphate = pyridoxine 5'-phosphate + phosphate + 2 H2O + H(+) [RHEA:15265]
